Protoporphyrin-IX biosynthesis in Melospiza melodia

Class: Porphyrin-containing compound metabolism. Proteins placed by automatic annotation (unreviewed entries).

Sub-pathway: 5-aminolevulinate from glycine
Step 1 of 1: 5-aminolevulinate synthase (EC 2.3.1.37). Genes: Alas1 (MELMEL_R10444, A0A7K4PJY2)
  succinyl-CoA + glycine + H(+) = 5-aminolevulinate + CO2 + CoA [RHEA:12921]

Sub-pathway: coproporphyrinogen-III from 5-aminolevulinate
Step 1 of 4: porphobilinogen synthase (EC 4.2.1.24). Genes: Alad (MELMEL_R12334, A0A7K4Q7D5)
  2 5-aminolevulinate = porphobilinogen + 2 H2O + H(+) [RHEA:24064]
Step 3 of 4: uroporphyrinogen-III synthase (EC 4.2.1.75). Genes: Uros (MELMEL_R15250, A0A7K4Q5V8)
  hydroxymethylbilane = uroporphyrinogen III + H2O [RHEA:18965]
Step 4 of 4: uroporphyrinogen decarboxylase (EC 4.1.1.37). Genes: Urod (MELMEL_R03495, A0A7K4PC40)
  uroporphyrinogen III + 4 H(+) = coproporphyrinogen III + 4 CO2 [RHEA:19865]
  uroporphyrinogen I + 4 H(+) = coproporphyrinogen I + 4 CO2 [RHEA:31239]

Sub-pathway: protoporphyrinogen-IX from coproporphyrinogen-III (O2 route)
Step 1 of 1: coproporphyrinogen oxidase (EC 1.3.3.3). Genes: Cpox (MELMEL_R08675, A0A7K4Q0W5)
  coproporphyrinogen III + O2 + 2 H(+) = protoporphyrinogen IX + 2 CO2 + 2 H2O [RHEA:18257]

Not placed at a step:
Other members. Genes: Hmbs (MELMEL_R12217, A0A7K4Q714)
